# Lipid and atherosclerosis - Dasypus novemcinctus (nine-banded armadillo)
KEGG pathway dnm05417
Organism: Dasypus novemcinctus (nine-banded armadillo) (Eukaryotes > Animals > Mammals > other Eutheria)
The steps and any description are KEGG's general ones. This genome's genes are matched to them by orthology.
Class: Human Diseases > Cardiovascular disease

Atherosclerosis is a chronic inflammatory disease marked by a narrowing of the arteries from lipid-rich plaques present within the walls of arterial blood vessels. It represents the root cause of the majority of cardiovascular diseases (CVDs) and their complications, including conditions such as coronary artery disease, myocardial infarction and stroke.  An elevated level of low density lipoprotein (LDL) cholesterol constitutes a major risk factor for genesis of atherosclerosis. LDL can accumulate within the blood vessel wall and undergo modification by oxidation. Oxidized LDL (oxLDL) leads to endothelial dysfunction leading to expression of adhesion molecules and recruitment of monocyte in subendothelial space. The monocytes proliferate, differentiate into macrophages, and take up the lipoproteins, forming cholesterol-engorged "foam cells." With the time, the foam cells die, leaving a 'necrotic core' of crystalline cholesterol and cell debris. Smooth muscle cells proliferate and migrate into the region, laying down a protective cap over the lesion. Lectin-like oxidized low-density lipoprotein receptor-1 (LOX-1), which mediates the recognition and internalization of oxLDL, is involved in all of these events critical in the pathogenesis of atherosclerosis.

[Interactions and regulation (reference wiring, genes placed by orthology)]
- Key: -> activation, -| inhibition, => induced expression, =| repressed expression, --- binding, -+- dissociation, ..> indirect effect, -/- lost interaction, ... state change.
- [Protein]-N(epsilon)-(carboxymethyl)lysine/[Protein]-N(epsilon)-(carboxyethyl)lysine/[Protein]-pyrraline -> OLR1; AGER
- AGER -> Hydrogen peroxide/Superoxide (indirect effect)
- AGER -> the complex of RAC1 + CYBB + NCF1 + NCF2 + NCF4 (indirect effect)
- the complex of RAC1 + CYBB + NCF1 + NCF2 + NCF4 -> Hydrogen peroxide/Superoxide
- Hydrogen peroxide/Superoxide -> SRC (indirect effect)
- SRC -> RAC1; CDC42; HRAS group (HRAS, KRAS, NRAS, 101414240 [NRAS])
- SRC -> JAK2 (indirect effect)
- JAK2 -> STAT3 (phosphorylation)
- HRAS group -> MAPK1/MAPK3; MAPK12 group (MAPK12, MAPK11, MAPK14, MAPK13)
- MAPK12 group -> NFKB1/RELA (indirect effect)
- NFKB1/RELA =| NOS3; BCL2
- NFKB1/RELA -> SELE; SELP; ICAM1; VCAM1; 101422028 [CCL2]/101422470 [CCL2]; CXCL8; MMP1 group (MMP1, MMP9, 101432285 [MMP1], 101447627 [MMP3]); FAS; IL1B; IL6/101429481 [IL6]; TNF
- MAPK1/MAPK3 -> NFKB1/RELA (indirect effect)
- CDC42 -> MAP2K4/MAP2K7; MAP2K6
- MAP2K6 -> MAPK12 group (phosphorylation)
- MAP2K4/MAP2K7 -> MAPK10/MAPK8/MAPK9 (phosphorylation)
- MAPK10/MAPK8/MAPK9 -> FOS/JUN (phosphorylation)
- FOS/JUN => 101422028 [CCL2]/101422470 [CCL2]; ICAM1; CXCL8
- RAC1 -> MAP2K4/MAP2K7; MAP2K6
- OLR1 -> ROCK2
- OLR1 --- ARHGEF1
- OLR1 -> MAPK10/MAPK8/MAPK9; PRKCA; the complex of RAC1 + CYBB + NCF1 + NCF2 + NCF4 (indirect effect)
- ARHGEF1 -> MMP1/101432285 [MMP1]; RHOA/101443396 [RHOA]
- MMP1/101432285 [MMP1] -> RHOA/101443396 [RHOA]
- RHOA/101443396 [RHOA] -> ROCK2
- ROCK2 -| NOS3 (phosphorylation)
- PRKCA -> POU2F2/POU2F3/POU2F1 (indirect effect)
- POU2F2/POU2F3/POU2F1 => OLR1; CD40; CD40LG
- POU2F2/POU2F3/POU2F1 =| CYP1A1 group (CYP1A1, 101411038 [CYP2J], 101437056 [CYP2J], 101438656 [CYP2J], 101439086 [CYP2J], 101439781 [CYP2J], 101440211 [CYP2J], 101440653 [CYP2J], 101447575 [CYP2J])
- MAPK10/MAPK8/MAPK9 -| SOD2 (indirect effect)
- PIK3CB group (PIK3CB, PIK3CD, PIK3CA, PIK3R3, PIK3R2, PIK3R1) -> Phosphatidylinositol-3,4,5-trisphosphate
- Phosphatidylinositol-3,4,5-trisphosphate -> AKT2/AKT3/AKT1
- AKT2/AKT3/AKT1 -> BCL2L1; BCL2
- AKT2/AKT3/AKT1 -> NOS3 (phosphorylation)
- AKT2/AKT3/AKT1 -| BAX; BAD (phosphorylation)
- HSPD1 group (HSPD1, HSPA8, HSPA6, HSPA2, HSPA4, HSP90AA1, HSP90B1, 101419752 [HSPA1_6_8], 101420025 [HSPA1_6_8]) -> TLR2
- TLR2 -> the complex of MYD88 + TIRAP
- NCF1 -> Hydrogen peroxide/Superoxide (indirect effect)
- 101432584 [LBP]/101432619 [LBP]/111765424 [LBP] --- 101425522 [CD14]/101428020 [CD14]
- 101425522 [CD14]/101428020 [CD14] -> TLR4
- TLR4 -> the complex of MYD88 + TIRAP; TICAM2
- TICAM2 -> TICAM1
- TICAM1 -> the complex of TRAF3 + MIB1/MIB2
- the complex of TRAF3 + MIB1/MIB2 -> TANK
- TANK -> the complex of TBK1 + IKBKE
- the complex of TBK1 + IKBKE -> IRF7; IRF3 (phosphorylation)
- IRF7 => IFNB1 group (IFNB1, 101418868 [IFNA], 101419317 [IFNA], 101419758 [IFNA], 101425111 [IFNA], 101432987 [IFNA], 101447879 [IFNA])
- IRF3 => IFNB1 group
- LY96 --- TLR4
- MYD88 -> the complex of IRAK1 + TRAF6 + IRAK4
- TRAF6 -> the complex of MAP3K7 + TAB1 + TAB2
- MAP3K7 -> CHUK/IKBKB/IKBKG; MAP2K6; MAP2K4/MAP2K7 (phosphorylation)
- CHUK/IKBKB/IKBKG phosphorylates NFKBIA
- NFKB1/RELA => SELE; SELP; ICAM1; VCAM1; 101422028 [CCL2]/101422470 [CCL2]; CXCL8; MMP1 group; FAS; IL1B; IL6/101429481 [IL6]; TNF
- CD36 --- LYN
- LYN -> PTK2; VAV1/VAV3/VAV2
- VAV1/VAV3/VAV2 -> RAC1
- RAC1 -> the complex of CYBB + NCF1 + NCF2 + NCF4
- the complex of PPARG + RXRA/RXRB/RXRG => CD36; PPARG
- TLR2/TLR4/TLR6 -> the complex of MYD88 + TIRAP
- TLR2/TLR4/TLR6 -> MAPK1/MAPK3 (indirect effect)
- MAPK1/MAPK3 -> RAP1A group (RAP1A, RAP1B, 101412472 [RAP1A], 101431477 [RAP1B]) (indirect effect)
- RAP1A group -> RAC1
- OLR1 -> the complex of CYBB + NCF1 + NCF2 + NCF4 (indirect effect)
- Hydrogen peroxide/Superoxide -> NFKB1/RELA (indirect effect)
- NFKB1/RELA => CCL5; 101440785 [CCL3]/101441498 [CCL3]/101441948 [CCL3]; 101442965 [CXCL1_2_3]/101443410 [CXCL1_2_3]; IL12A/IL12B; NLRP3; IL18; OLR1
- MYD88 -> the complex of IRAK1 + TRAF6 + IRAK4
- Calcium cation -> CAMK2G group (CAMK2G, CAMK2D, CAMK2A, CAMK2B)
- CAMK2G group -> Hydrogen peroxide (indirect effect)
- TRAF6 -> the complex of MAP3K7 + TAB1 + TAB2
- the complex of MAP3K7 + TAB1 + TAB2 -> CHUK/IKBKB/IKBKG (phosphorylation)
- NFKBIA -+- NFKB1/RELA
- HSPA5 -| ATF6; EIF2AK3; ERN1
- ERN1 -> TRAF2
- TRAF2 -> MAP3K7; MAP3K5; XBP1
- MAP3K5 -> MAPK10/MAPK8/MAPK9 (phosphorylation)
- MAP3K7 -> NFKB1/RELA (indirect effect)
- EIF2AK3 -> EIF2S1
- EIF2S1 -> ATF4/101410879 [ATF4]
- ATF4/101410879 [ATF4] => DDIT3
- DDIT3 => ERO1A
- ERO1A -> ITPR1 (indirect effect)
- NLRP3 --- PYCARD
- PYCARD --- CASP1
- CASP1 -> CASP1
- CASP1 -> IL1B; IL18
- TNFSF10 -> TNFRSF10B
- TNFRSF10B -> CASP8 (indirect effect)
- CASP8 -> BID; CASP6; CASP3; CASP7
- VLDLR -> PIK3CB group
- Phosphatidylinositol-3,4,5-trisphosphate -> PDPK1; PLCB3 group (PLCB3, PLCB4, PLCB1, PLCB2, PLCG1)
- PLCB3 group -> D-myo-Inositol 1,4,5-trisphosphate
- PDPK1 -> AKT2/AKT3/AKT1
- AKT2/AKT3/AKT1 -| GSK3B (phosphorylation)
- GSK3B -| NFATC1/NFATC2/NFATC3 (phosphorylation)
- Calcium cation --- CALML4 group (CALML4, CALM2, CALM1, CALM3, 101430299 [CALM], 101437415 [CALM], 105744587 [CALM])
- CALML4 group -> PPP3CC group (PPP3CC, PPP3CA, PPP3CB, PPP3R2)
- PPP3CC group -> NFATC1/NFATC2/NFATC3 (dephosphorylation)
- TNF -> TNFRSF1A
- TNFRSF1A -> CASP8 (indirect effect)
- FASLG -> FAS
- FAS -> CASP8 (indirect effect)
- OLR1 -| BCL2 (indirect effect)
- OLR1 => BAX (indirect effect)
- BCL2 -| BAX
- CYCS group (CYCS, 101413908 [CYC], 101416149 [CYC], 101433110 [CYC], 101442884 [CYC], 111759729 [CYC], 111763660 [CYC], 111764560 [CYC]) -> CASP9
- CYCS group --- APAF1
- CASP9 -> CASP6; CASP3; CASP7

[Genes]
- TLR6 (100913181): toll-like receptor 6 precursor [K10169]
- 101410879: cyclic AMP-dependent transcription factor ATF-4-like [K04374]
- IFNB1 (101410923): interferon beta [K05415]
- ATF4 (101410933): cyclic AMP-dependent transcription factor ATF-4 [K04374]
- 101411038: cytochrome P450 family 2 subfamily J [K07418; EC 1.14.14.1, 1.14.14.73, 1.14.14.74, 1.14.14.75]
- MAP3K5 (101411083): mitogen-activated protein kinase kinase kinase 5 [K04426; EC 2.7.11.25]
- MMP1 (101411093): interstitial collagenase [K01388; EC 3.4.24.7]
- HSPA8 (101411149): heat shock cognate 71 kDa protein [K03283]
- IKBKB (101411204): inhibitor of nuclear factor kappa-B kinase subunit beta isoform X1 [K07209; EC 2.7.11.10]
- ATF6 (101411485): cyclic AMP-dependent transcription factor ATF-6 alpha [K09054]
- PLCG1 (101411498): 1-phosphatidylinositol 4,5-bisphosphate phosphodiesterase gamma-1 [K01116; EC 3.1.4.11]
- LDLR (101411649): low-density lipoprotein receptor [K12473]
- IRAK4 (101411653): interleukin-1 receptor-associated kinase 4 isoform X1 [K04733; EC 2.7.11.1]
- RXRA (101411907): retinoic acid receptor RXR-alpha isoform X2 [K08524]
- JUN (101412001): transcription factor AP-1 [K04448]
- TRAF2 (101412100): TNF receptor-associated factor 2 [K03173; EC 2.3.2.27]
- KRAS (101412233): GTPase KRas isoform X4 [K07827]
- 101412472: Ras-related protein Rap-1A [K04353]
- NFKBIA (101412730): LOW QUALITY PROTEIN: NF-kappa-B inhibitor alpha [K04734]
- CALML4 (101412843): calmodulin-like protein 4 isoform X2 [K02183]
- TAB1 (101412966): TGF-beta-activated kinase 1 and MAP3K7-binding protein 1 isoform X1 [K04403]
- CYCS (101413106): cytochrome c [K08738]
- IKBKE (101413159): inhibitor of nuclear factor kappa-B kinase subunit epsilon isoform X1 [K07211; EC 2.7.11.10]
- FAS (101413233): tumor necrosis factor receptor superfamily member 6 isoform X1 [K04390]
- RHOA (101413434): transforming protein RhoA [K04513]
- PLCB3 (101413654): 1-phosphatidylinositol 4,5-bisphosphate phosphodiesterase beta-3 isoform X2 [K05858; EC 3.1.4.11]
- 101413908: cytochrome c [K08738]
- LY96 (101413961): lymphocyte antigen 96 [K05400]
- PYCARD (101413966): apoptosis-associated speck-like protein containing a CARD [K12799]
- 101414240: LOW QUALITY PROTEIN: GTPase NRas-like [K07828]
- EIF2AK3 (101414351): eukaryotic translation initiation factor 2-alpha kinase 3 isoform X3 [K08860; EC 2.7.11.1]
- BAD (101414407): bcl2-associated agonist of cell death [K02158]
- RXRB (101414688): LOW QUALITY PROTEIN: retinoic acid receptor RXR-beta [K08525]
- HSPA6 (101414850): heat shock 70 kDa protein 6 [K03283]
- MAPK12 (101415496): mitogen-activated protein kinase 12 isoform X2 [K04441; EC 2.7.11.24]
- MAP2K4 (101415898): dual specificity mitogen-activated protein kinase kinase 4 isoform X1 [K04430; EC 2.7.12.2]
- IRF3 (101415954): interferon regulatory factor 3 [K05411]
- TP53 (101416069): cellular tumor antigen p53 [K04451]
- MAP3K7 (101416090): mitogen-activated protein kinase kinase kinase 7 isoform X1 [K04427; EC 2.7.11.25]
- MAPK10 (101416102): mitogen-activated protein kinase 10 isoform X1 [K04440; EC 2.7.11.24]
- 101416149: cytochrome c [K08738]
- MAPK11 (101416217): mitogen-activated protein kinase 11 isoform X1 [K04441; EC 2.7.11.24]
- HSPD1 (101416344): 60 kDa heat shock protein, mitochondrial [K04077; EC 5.6.1.7]
- JAK2 (101416389): tyrosine-protein kinase JAK2 [K04447; EC 2.7.10.2]
- VAV1 (101416459): proto-oncogene vav isoform X1 [K05730]
- CALM2 (101416595): calmodulin-2 [K02183]
- NFATC2 (101417008): nuclear factor of activated T-cells, cytoplasmic 2 isoform X1 [K17332]
- GSK3B (101417330): glycogen synthase kinase-3 beta isoform X1 [K03083; EC 2.7.11.26]
- FASLG (101417353): tumor necrosis factor ligand superfamily member 6 [K04389]
- RELA (101417885): transcription factor p65 [K04735]
- ABCA1 (101417886): ATP-binding cassette sub-family A member 1 [K05641]
- CALM1 (101417995): calmodulin-1 [K02183]
- PPARG (101418117): peroxisome proliferator-activated receptor gamma isoform X1 [K08530]
- CASP1 (101418396): caspase-1 isoform X1 [K01370; EC 3.4.22.36]
- HSPA4 (101418570): heat shock 70 kDa protein 4 isoform X1 [K09489]
- OLR1 (101418828): oxidized low-density lipoprotein receptor 1 [K08763]
- 101418868: interferon alpha [K05414]
- AKT2 (101419022): RAC-beta serine/threonine-protein kinase isoform X1 [K04456; EC 2.7.11.1]
- HSPA2 (101419052): LOW QUALITY PROTEIN: heat shock-related 70 kDa protein 2 [K26598]
- IRAK1 (101419116): interleukin-1 receptor-associated kinase 1 [K04730; EC 2.7.11.1]
- 101419317: interferon alpha [K05414]
- HRAS (101419480): GTPase HRas isoform X1 [K02833]
- 101419752: heat shock-related 70 kDa protein 2-like [K03283]
- 101419758: interferon alpha [K05414]
- PLCB4 (101419878): LOW QUALITY PROTEIN: 1-phosphatidylinositol 4,5-bisphosphate phosphodiesterase beta-4 [K05858; EC 3.1.4.11]
- 101420025: heat shock 70 kDa protein 1-like [K03283]
- PPP3CC (101420075): LOW QUALITY PROTEIN: serine/threonine-protein phosphatase 2B catalytic subunit gamma isoform [K04348; EC 3.1.3.16]
- PTK2 (101420176): focal adhesion kinase 1 isoform X1 [K05725; EC 2.7.10.2]
- PLCB1 (101420315): 1-phosphatidylinositol 4,5-bisphosphate phosphodiesterase beta-1 isoform X1 [K05858; EC 3.1.4.11]
- TNF (101420445): tumor necrosis factor [K03156]
- MAP2K7 (101420451): dual specificity mitogen-activated protein kinase kinase 7 isoform X1 [K04431; EC 2.7.12.2]
- NFE2L2 (101420654): nuclear factor erythroid 2-related factor 2 isoform X1 [K05638]
- POU2F2 (101420836): POU domain, class 2, transcription factor 2 [K09364]
- CASP6 (101421085): caspase-6 isoform X1 [K04396; EC 3.4.22.59]
- RAC1 (101421086): LOW QUALITY PROTEIN: ras-related C3 botulinum toxin substrate 1 [K04392]
- RAP1B (101421103): ras-related protein Rap-1b [K07836]
- EIF2S1 (101421250): eukaryotic translation initiation factor 2 subunit 1 [K03237]
- TLR2 (101421345): toll-like receptor 2 [K10159]
- CDC42 (101421534): cell division control protein 42 homolog isoform X1 [K04393]
- MAPK8 (101421932): mitogen-activated protein kinase 8 isoform X1 [K04440; EC 2.7.11.24]
- 101422028: C-C motif chemokine 2 [K14624]
- VLDLR (101422102): very low-density lipoprotein receptor isoform X1 [K20053]
- IRF7 (101422123): interferon regulatory factor 7 [K09447]
- NCF1 (101422303): neutrophil cytosol factor 1-like [K08011]
- 101422470: C-C motif chemokine 2 [K14624]
- XBP1 (101422727): LOW QUALITY PROTEIN: X-box-binding protein 1 [K09027]
- NCF4 (101422829): neutrophil cytosol factor 4 [K08012]
- POU2F3 (101422998): POU domain, class 2, transcription factor 3 isoform X1 [K09364]
- CYP1A1 (101423437): cytochrome P450 family 1 subfamily A1 [K07408; EC 1.14.14.1]
- MAPK9 (101423710): mitogen-activated protein kinase 9 [K04440; EC 2.7.11.24]
- PIK3R3 (101423744): phosphatidylinositol 3-kinase regulatory subunit gamma [K02649]
- NFATC3 (101424450): nuclear factor of activated T-cells, cytoplasmic 3 isoform X2 [K17333]
- 101425111: interferon alpha [K05414]
- IL12A (101425226): LOW QUALITY PROTEIN: interleukin-12 subunit alpha [K05406]
- 101425522: monocyte differentiation antigen CD14 [K04391]
- APOB (101425566): LOW QUALITY PROTEIN: apolipoprotein B-100 [K14462]
- MAPK14 (101425795): mitogen-activated protein kinase 14 isoform X1 [K04441; EC 2.7.11.24]
- SOD2 (101426028): superoxide dismutase [Mn], mitochondrial [K04564; EC 1.15.1.1]
- POU2F1 (101426439): POU domain, class 2, transcription factor 1 [K09364]
- SRC (101426457): proto-oncogene tyrosine-protein kinase Src [K05704; EC 2.7.10.2]
- MIB1 (101426746): E3 ubiquitin-protein ligase MIB1 [K10645; EC 2.3.2.27]
- CD40LG (101426835): CD40 ligand [K03161]
- MAPK13 (101426841): mitogen-activated protein kinase 13 isoform X2 [K04441; EC 2.7.11.24]
- PIK3CB (101426945): phosphatidylinositol 4,5-bisphosphate 3-kinase catalytic subunit beta isoform [K00922; EC 2.7.1.153]
- CALM3 (101426965): calmodulin-3 [K02183]
- PLCB2 (101427179): 1-phosphatidylinositol 4,5-bisphosphate phosphodiesterase beta-2 isoform X2 [K05858; EC 3.1.4.11]
- IL18 (101427328): interleukin-18 [K05482]
- ICAM1 (101427372): intercellular adhesion molecule 1 [K06490]
- CAMK2G (101427403): calcium/calmodulin-dependent protein kinase type II subunit gamma [K04515; EC 2.7.11.17]
- DDIT3 (101427474): DNA damage-inducible transcript 3 protein [K04452]
- PPP3CA (101427629): serine/threonine-protein phosphatase 2B catalytic subunit alpha isoform isoform X1 [K04348; EC 3.1.3.16]
- NFATC1 (101427882): LOW QUALITY PROTEIN: nuclear factor of activated T-cells, cytoplasmic 1 [K04446]
- BCL2L1 (101427892): bcl-2-like protein 1 isoform X1 [K04570]
- 101428020: monocyte differentiation antigen CD14 [K04391]
- ROCK2 (101428161): LOW QUALITY PROTEIN: rho-associated protein kinase 2-like [K17388; EC 2.7.11.39]
- RXRG (101428198): retinoic acid receptor RXR-gamma isoform X1 [K08526]
- ERO1A (101428798): ERO1-like protein alpha [K10950; EC 1.8.4.-]
- AKT3 (101428799): RAC-gamma serine/threonine-protein kinase isoform X1 [K04456; EC 2.7.11.1]
- CASP7 (101429170): caspase-7 [K04397; EC 3.4.22.60]
- TANK (101429222): TRAF family member-associated NF-kappa-B activator [K12650]
- 101429481: interleukin 6 [K05405]
- ITPR1 (101429543): inositol 1,4,5-trisphosphate receptor type 1 [K04958]
- VAV3 (101429660): guanine nucleotide exchange factor VAV3 [K05730]
- CHUK (101429772): inhibitor of nuclear factor kappa-B kinase subunit alpha isoform X1 [K04467; EC 2.7.11.10]
- TBK1 (101429820): serine/threonine-protein kinase TBK1 [K05410; EC 2.7.11.10]
- LYN (101429842): tyrosine-protein kinase Lyn isoform X1 [K05854; EC 2.7.10.2]
- 101430299: calmodulin-like [K02183]
- MAPK1 (101430570): mitogen-activated protein kinase 1 [K04371; EC 2.7.11.24]
- NRAS (101430817): GTPase NRas [K07828]
- MAP2K6 (101431376): dual specificity mitogen-activated protein kinase kinase 6 [K04433; EC 2.7.12.2]
- 101431477: Ras-related protein Rap-1B [K07836]
- MYD88 (101431630): LOW QUALITY PROTEIN: myeloid differentiation primary response protein MyD88 [K04729]
- RAP1A (101431654): ras-related protein Rap-1A [K04353]
- FOS (101431782): proto-oncogene c-Fos [K04379]
- TNFRSF1A (101431862): tumor necrosis factor receptor superfamily member 1A [K03158]
- IL12B (101432053): interleukin-12 subunit beta [K05425]
- BAX (101432154): apoptosis regulator BAX [K02159]
- 101432285: matrix metalloproteinase-1 (interstitial collagenase) [K01388; EC 3.4.24.7]
- APOA4 (101432298): apolipoprotein A-IV [K08760]
- PDPK1 (101432391): 3-phosphoinositide-dependent protein kinase 1 isoform X1 [K06276; EC 2.7.11.1]
- CASP9 (101432519): caspase-9 [K04399; EC 3.4.22.62]
- 101432584: lipopolysaccharide-binding protein [K05399]
- 101432619: lipopolysaccharide-binding protein [K05399]
- APAF1 (101432735): apoptotic protease-activating factor 1 isoform X2 [K02084]
- APOA1 (101432754): apolipoprotein A-I [K08757]
- CASP8 (101432853): caspase-8 [K04398; EC 3.4.22.61]
- 101432987: interferon alpha [K05414]
- TICAM2 (101433072): TIR domain-containing adapter molecule 2 [K05409]
- 101433110: cytochrome c [K08738]
- HSPA5 (101433325): 78 kDa glucose-regulated protein [K09490; EC 5.6.1.10]
- PIK3R2 (101433347): phosphatidylinositol 3-kinase regulatory subunit beta [K02649]
- VCAM1 (101433545): vascular cell adhesion protein 1 isoform X1 [K06527]
- NOS3 (101433723): LOW QUALITY PROTEIN: nitric oxide synthase, endothelial [K13242; EC 1.14.13.39]
- TICAM1 (101433765): TIR domain-containing adapter molecule 1 [K05842]
- ABCG1 (101433778): ATP-binding cassette sub-family G member 1 [K05679]
- PIK3R1 (101435351): phosphatidylinositol 3-kinase regulatory subunit alpha isoform X1 [K02649]
- CYBB (101435396): cytochrome b-245 heavy chain isoform X3 [K21421; EC 1.-.-.-]
- TNFSF10 (101435481): tumor necrosis factor ligand superfamily member 10 isoform X1 [K04721]
- NLRP3 (101435494): NACHT, LRR and PYD domains-containing protein 3 [K12800]
- MAPK3 (101435742): mitogen-activated protein kinase 3 [K04371; EC 2.7.11.24]
- ERN1 (101435833): serine/threonine-protein kinase/endoribonuclease IRE1 [K08852; EC 2.7.11.1, 3.1.26.-]
- PPP3CB (101435854): serine/threonine-protein phosphatase 2B catalytic subunit beta isoform isoform X1 [K04348; EC 3.1.3.16]
- TLR4 (101436464): toll-like receptor 4 [K10160]
- 101437056: cytochrome P450 family 2 subfamily J [K07418; EC 1.14.14.1, 1.14.14.73, 1.14.14.74, 1.14.14.75]
- ARHGEF1 (101437125): rho guanine nucleotide exchange factor 1 [K12330]
- 101437415: calmodulin-like protein 3 [K02183]
- NFKB1 (101437556): LOW QUALITY PROTEIN: nuclear factor NF-kappa-B p105 subunit [K02580]
- TRAF3 (101437632): TNF receptor-associated factor 3 [K03174]
- TNFRSF10B (101438083): tumor necrosis factor receptor superfamily member 10B isoform X1 [K04722]
- HSP90B1 (101438170): endoplasmin [K09487]
- MMP9 (101438233): matrix metalloproteinase-9 [K01403; EC 3.4.24.35]
- BID (101438266): BH3-interacting domain death agonist isoform X1 [K04726]
- AGER (101438376): advanced glycosylation end product-specific receptor [K19722]
- CCL5 (101438491): C-C motif chemokine 5 isoform X2 [K12499]
- TRAF6 (101438500): TNF receptor-associated factor 6 [K03175; EC 2.3.2.27]
- 101438656: cytochrome P450 family 2 subfamily J [K07418; EC 1.14.14.1, 1.14.14.73, 1.14.14.74, 1.14.14.75]
- CAMK2D (101438745): calcium/calmodulin-dependent protein kinase type II subunit delta isoform X4 [K04515; EC 2.7.11.17]
- 101439086: cytochrome P450 family 2 subfamily J [K07418; EC 1.14.14.1, 1.14.14.73, 1.14.14.74, 1.14.14.75]
- NCF2 (101439361): neutrophil cytosol factor 2 [K08010]
- IKBKG (101439489): NF-kappa-B essential modulator isoform X1 [K07210]
- 101439781: cytochrome P450 family 2 subfamily J [K07418; EC 1.14.14.1, 1.14.14.73, 1.14.14.74, 1.14.14.75]
- 101440211: cytochrome P450 family 2 subfamily J [K07418; EC 1.14.14.1, 1.14.14.73, 1.14.14.74, 1.14.14.75]
- CD40 (101440382): tumor necrosis factor receptor superfamily member 5 [K03160]
- 101440653: cytochrome P450 family 2 subfamily J [K07418; EC 1.14.14.1, 1.14.14.73, 1.14.14.74, 1.14.14.75]
- 101440785: C-C motif chemokine 3 [K05408]
- PPP3R2 (101440970): calcineurin subunit B type 2 [K06268]
- 101441498: C-C motif chemokine 3 [K05408]
- CXCL8 (101441641): interleukin-8 precursor [K10030]
- CASP3 (101441936): caspase-3 isoform X1 [K02187; EC 3.4.22.56]
- 101441948: C-C motif chemokine 3 [K05408]
- CAMK2A (101442429): calcium/calmodulin-dependent protein kinase type II subunit alpha isoform X2 [K04515; EC 2.7.11.17]
- HSP90AA1 (101442872): heat shock protein HSP 90-alpha A2 [K04079]
- 101442884: cytochrome c [K08738]
- 101442965: C-X-C motif chemokine 1/2/3 [K05505]
- SELE (101443096): E-selectin isoform X2 [K06494]
- 101443396: transforming protein RhoA-like isoform X1 [K04513]
- 101443410: C-X-C motif chemokine 1/2/3 [K05505]
- MIB2 (101443730): E3 ubiquitin-protein ligase MIB2 [K10645; EC 2.3.2.27]
- PIK3CD (101443761): phosphatidylinositol 4,5-bisphosphate 3-kinase catalytic subunit delta isoform isoform X1 [K00922; EC 2.7.1.153]
- IL6 (101443963): interleukin-6 [K05405]
- STAT3 (101444225): signal transducer and activator of transcription 3 isoform X1 [K04692]
- PIK3CA (101444276): phosphatidylinositol 4,5-bisphosphate 3-kinase catalytic subunit alpha isoform [K00922; EC 2.7.1.153]
- IL1B (101445167): interleukin-1 beta [K04519]
- BCL2 (101445333): apoptosis regulator Bcl-2 isoform X1 [K02161]
- CAMK2B (101445683): LOW QUALITY PROTEIN: calcium/calmodulin-dependent protein kinase type II subunit beta [K04515; EC 2.7.11.17]
- AKT1 (101445813): RAC-alpha serine/threonine-protein kinase [K04456; EC 2.7.11.1]
- TIRAP (101445854): toll/interleukin-1 receptor domain-containing adapter protein [K05403]
- SELP (101446112): P-selectin isoform X1 [K06496]
- VAV2 (101446965): guanine nucleotide exchange factor VAV2 isoform X1 [K05730]
- CD36 (101447090): LOW QUALITY PROTEIN: platelet glycoprotein 4 [K06259]
- TAB2 (101447376): TGF-beta-activated kinase 1 and MAP3K7-binding protein 2 isoform X1 [K04404]
- 101447575: cytochrome P450 family 2 subfamily J [K07418; EC 1.14.14.1, 1.14.14.73, 1.14.14.74, 1.14.14.75]
- 101447627: matrix metalloproteinase-3 (stromelysin 1, progelatinase) [K01394; EC 3.4.24.17]
- PRKCA (101447838): protein kinase C alpha type isoform X1 [K02677; EC 2.7.11.13]
- 101447879: interferon alpha [K05414]
- 105744587: calmodulin-like [K02183]
- 111759729: cytochrome c [K08738]
- 111763660: cytochrome c [K08738]
- 111764560: cytochrome c [K08738]
- 111765424: lipopolysaccharide-binding protein [K05399]

[Compounds on the reference map, across all species]
Hydrogen peroxide; Calcium cation; Cholesterol; Lipopolysaccharide; Triacylglycerol; Superoxide; Phospholipid; D-myo-Inositol 1,4,5-trisphosphate; Cholesterol ester; Phosphatidylinositol-3,4,5-trisphosphate; [Protein]-N(epsilon)-(carboxymethyl)lysine; [Protein]-N(epsilon)-(carboxyethyl)lysine; [Protein]-pyrraline; [Protein]-pentosidine

[Diseases]
- Atherosclerosis (H02505)

[Related pathways]
- Calcium signaling pathway; p53 signaling pathway; Protein processing in endoplasmic reticulum; PI3K-Akt signaling pathway; Apoptosis; Toll-like receptor signaling pathway; NOD-like receptor signaling pathway; TNF signaling pathway; Leukocyte transendothelial migration; Fat digestion and absorption; Cholesterol metabolism; Fluid shear stress and atherosclerosis
